Pyrimidine salvage in Flammeovirga MY04

Genome GCF_001682195.2 (Bacteroidota); 9 of 11 orthologous groups present.

- Cdd, Cytidine deaminase (COG0295; EC 3.5.4.5): MY04_RS16405 (WP_066211363.1, 162 aa)
  (1) cytidine + H2O + H(+) = uridine + NH4(+). (2) 2'-deoxycytidine + H2O + H(+) = 2'-deoxyuridine + NH4(+)
- Upp, Uracil phosphoribosyltransferase (COG0035; EC 2.4.2.9): MY04_RS19560 (WP_066212497.1, 217 aa)
  UMP + diphosphate = 5-phospho-alpha-D-ribose 1-diphosphate + uracil
- PyrR, Uracil phosphoribosyltransferase (COG2065; EC 2.4.2.9): MY04_RS03975 (WP_066206658.1, 179 aa), MY04_RS16390 (WP_066211356.1, 169 aa)
  UMP + diphosphate = 5-phospho-alpha-D-ribose 1-diphosphate + uracil
- Udk, Uridine kinase (COG0572; EC 2.7.1.48): MY04_RS13785 (WP_066210432.1, 204 aa)
  (1) uridine + ATP = UMP + ADP + H(+). (2) cytidine + ATP = CMP + ADP + H(+)
- DeoA, Thymidine phosphorylase (COG0213; EC 2.4.2.4): MY04_RS05110 (WP_066207283.1, 434 aa)
  thymidine + phosphate = 2-deoxy-alpha-D-ribose 1-phosphate + thymine
- NrdB, Ribonucleotide reductase beta subunit (COG0208; EC 1.17.4.1): MY04_RS03555 (WP_066206427.1, 325 aa)
  a 2'-deoxyribonucleoside 5'-diphosphate + [thioredoxin]-disulfide + H2O = a ribonucleoside 5'-diphosphate + [thioredoxin]-dithiol
- NrdA, Ribonucleotide reductase alpha subunit (COG0209; EC 1.17.4.1): MY04_RS03560 (WP_101958131.1, 562 aa), MY04_RS19995 (WP_066212702.1, 668 aa)
  a 2'-deoxyribonucleoside 5'-diphosphate + [thioredoxin]-disulfide + H2O = a ribonucleoside 5'-diphosphate + [thioredoxin]-dithiol
- Tdk, Thymidine kinase (COG1435; EC 2.7.1.21): MY04_RS11705 (WP_066209887.1, 200 aa)
  thymidine + ATP = dTMP + ADP + H(+)
- URH1, Pyrimidine-specific ribonucleoside hydrolase (COG1957; EC 3.2.2.8): MY04_RS09555 (WP_084006008.1, 323 aa)
  a pyrimidine ribonucleoside + H2O = a pyrimidine nucleobase + D-ribose
Not found in this genome: SsnA (COG0402), Udp (COG2820)
